superpathway of lysine, threonine and methionine biosynthesis I

Organism: Escherichia coli Nissle 1917
Source: ECOL316435-WGSCyc 22.0 (computationally predicted pathway/genome database)

Identifier: P4-PWY
Synonyms: superpathway of lysine, threonine, and methionine biosynthesis
Pathway class: Amino Acids Biosynthesis
Part of: aspartate superpathway
Sub-pathways: threonine biosynthesis; methionine biosynthesis I; lysine biosynthesis I
Linked pathways: L-cysteine -> cysteine biosynthesis I; oxaloacetate -> TCA cycle I (prokaryotic)
Evidence: computational

Reaction steps:
[aspartate biosynthesis]
1. L-glutamate + oxaloacetate <=> L-aspartate + 2-oxoglutarate (EC 2.6.1.1; ASPAMINOTRANS-RXN)
   enzyme: Aspartate aminotransferase family, encoded by GNBM-3278
   enzyme: Transcriptional regulator, GntR family domain / Aspartate aminotransferase, encoded by GNBM-3216, GNBM-4212
   enzyme: Aspartate aminotransferase, encoded by GNBM-2009, GNBM-2101
[homoserine biosynthesis]
2. L-aspartate + ATP => L-aspartyl-4-phosphate + ADP (EC 2.7.2.4; ASPARTATEKIN-RXN)
   enzyme: Aspartokinase, encoded by GNBM-4116, GNBM-3151, GNBM-3838
3. L-aspartyl-4-phosphate + NADPH + H+ => L-aspartate-semialdehyde + phosphate + NADP+ (EC 1.2.1.11; ASPARTATE-SEMIALDEHYDE-DEHYDROGENASE-RXN)
   enzyme: Aspartate-semialdehyde dehydrogenase, encoded by GNBM-317, GNBM-3350
4. L-aspartate-semialdehyde + NAD(P)H + H+ => L-homoserine + NAD(P)+ (EC 1.1.1.3; HOMOSERDEHYDROG-RXN)
   enzyme: Aspartokinase, encoded by GNBM-4116, GNBM-3151
[threonine biosynthesis from homoserine]
5. L-homoserine + ATP => H+ + O-phospho-L-homoserine + ADP (EC 2.7.1.39; HOMOSERKIN-RXN)
   enzyme: Homoserine kinase, encoded by GNBM-3150
6. O-phospho-L-homoserine + H2O => phosphate + L-threonine (EC 4.2.3.1; THRESYN-RXN)
   enzyme: Threonine synthase, encoded by GNBM-3149
[methionine biosynthesis I]
7. L-homoserine + succinyl-CoA => O-succinyl-L-homoserine + coenzyme A (EC 2.3.1.46; HOMSUCTRAN-RXN)
   enzyme: Homoserine O-succinyltransferase, encoded by GNBM-3857
8. L-cysteine + O-succinyl-L-homoserine => H+ + succinate + L-cystathionine (EC 2.5.1.48; O-SUCCHOMOSERLYASE-RXN)
   enzyme: Cystathionine gamma-synthase, encoded by GNBM-4117
9. L-cystathionine => H+ + 2-aminoprop-2-enoate + L-homocysteine (EC 4.4.1.8; RXN-15131)
   no enzyme is linked to this step in the database
10. L-homocysteine + 5-methyl-tetrahydrofolate => L-methionine + tetrahydrofolate (EC 2.1.1.13; HOMOCYSMETB12-RXN)
   enzyme: 5-methyltetrahydrofolate--homocysteine methyltransferase, encoded by GNBM-3851
11. 4 H+ + 5-methyltetrahydropteroyltri-L-glutamate + L-homocysteine => tetrahydropteroyl tri-L-glutamate + L-methionine (EC 2.1.1.14; HOMOCYSMET-RXN)
   enzyme: 5-methyltetrahydropteroyltriglutamate-- homocysteine methyltransferase, encoded by GNBM-3618
   follows step 9
[lysine biosynthesis I]
12. pyruvate + L-aspartate-semialdehyde => (4S)-4-hydroxy-2,3,4,5-tetrahydro-(2S)-dipicolinate + H2O + H+ (EC 4.3.3.7; DIHYDRODIPICSYN-RXN)
   enzyme: Dihydrodipicolinate synthase, encoded by GNBM-459, GNBM-1761, GNBM-4590
   follows step 3
13. (4S)-4-hydroxy-2,3,4,5-tetrahydro-(2S)-dipicolinate + NADPH + H+ => (S)-2,3,4,5-tetrahydrodipicolinate + NADP+ + H2O (EC 1.17.1.8; RXN-14014)
   enzyme: Dihydrodipicolinate reductase, encoded by GNBM-3123
14. H2O + (S)-2,3,4,5-tetrahydrodipicolinate + succinyl-CoA => N-succinyl-2-amino-6-ketopimelate + coenzyme A (EC 2.3.1.117; TETHYDPICSUCC-RXN)
   enzyme: 2,3,4,5-tetrahydropyridine-2,6-dicarboxylate N-succinyltransferase, encoded by GNBM-3690
15. L-glutamate + N-succinyl-2-amino-6-ketopimelate => 2-oxoglutarate + N-succinyl-L,L-2,6-diaminopimelate (EC 2.6.1.17; SUCCINYLDIAMINOPIMTRANS-RXN)
   enzyme: Acetylornithine aminotransferase, encoded by GNBM-3267
16. H2O + N-succinyl-L,L-2,6-diaminopimelate => L,L-diaminopimelate + succinate (EC 3.5.1.18; SUCCDIAMINOPIMDESUCC-RXN)
   enzyme: N-succinyl-L,L-diaminopimelate desuccinylase, encoded by GNBM-452
17. L,L-diaminopimelate => meso-diaminopimelate (EC 5.1.1.7; DIAMINOPIMEPIM-RXN)
   enzyme: Diaminopimelate epimerase, encoded by GNBM-3597
18. H+ + meso-diaminopimelate => CO2 + L-lysine (EC 4.1.1.20; DIAMINOPIMDECARB-RXN)
   enzyme: Diaminopimelate decarboxylase, encoded by GNBM-2928

Genes (25): GNBM-3278, GNBM-3216, GNBM-2009, GNBM-4212, GNBM-2101, GNBM-4116, GNBM-3151, GNBM-3838, GNBM-317, GNBM-3350, GNBM-3150, GNBM-3149, GNBM-3857, GNBM-4117, GNBM-3851, GNBM-3618, GNBM-459, GNBM-1761, GNBM-4590, GNBM-3123, GNBM-3690, GNBM-3267, GNBM-452, GNBM-3597, GNBM-2928
